AGORA2 Parabacteroides sp D13: Pyruvate metabolism
Organism: Parabacteroides sp D13
14 reactions and 22 genes.
Reactions are grouped by the subsystem they have in other AGORA2 strains.

1. alcohol dehydrogenase (butanol), EC 1.1.1.-
   butanol + NAD+ <-> Butanal + H+ + NADH  (cytoplasm)
   Genes: 563193.3.peg.1338

2. D-Lactate dehydrogenase irreversible, EC 1.1.2.4, 1.1.2.5
   2 Ferricytochrome c + D-lactate -> 2 Ferrocytochrome C + 2 H+ + Pyruvate  (cytoplasm)
   Genes: 563193.3.peg.1790

3. D-Lactate Dehydrogenase, EC 1.1.1.28
   D-lactate + NAD+ <-> H+ + NADH + Pyruvate  (cytoplasm)
   Genes: 563193.3.peg.1790

4. pyruvate formate lyase, EC 2.3.1.54
   CoA + Pyruvate -> Acetyl-CoA + Formate  (cytoplasm)
   Genes: (563193.3.peg.1499 and 563193.3.peg.1500) or (563193.3.peg.209 and 563193.3.peg.210) or (563193.3.peg.3311 and 563193.3.peg.3312) or (563193.3.peg.3334 and 563193.3.peg.3335)

5. Acetyl-CoA:carbon-dioxide ligase (ADP-forming), EC 6.4.1.2
   Acetyl-CoA + Carboxybiotin-carboxyl-carrier protein -> Holocarboxylase (biotin covalent bound to Lys residue of apoC) + Malonyl-CoA  (cytoplasm)
   Genes: 563193.3.peg.1414 or 563193.3.peg.252 or 563193.3.peg.4057

6. Pyruvate-flavodoxin oxidoreductase (EC 1.2.7.-), EC 1.2.7.1
   Acetyl-CoA + CO2 + Reduced ferredoxin <-> CoA + Oxidized ferredoxin + H+ + Pyruvate  (cytoplasm)
   Genes: 563193.3.peg.1112

7. pyruvate oxidase, EC 1.2.2.2
   H2O + Pyruvate + Ubiquinone-8 -> Acetate + CO2 + Ubiquinol-8  (cytoplasm)
   Genes: 563193.3.peg.1637

8. acetate kinase, EC 2.7.2.1
   Acetate + ATP <-> Acetyl phosphate + ADP  (cytoplasm)
   Genes: 563193.3.peg.187

9. phosphotransacetylase, EC 2.3.1.8
   Acetyl-CoA + phosphate <-> Acetyl phosphate + CoA  (cytoplasm)
   Genes: 563193.3.peg.186

10. Lactaldehyde Dehydrogenase, EC 1.2.1.22
   H2O + (S)-lactaldehyde + NAD+ -> 2 H+ + L-lactate + NADH  (cytoplasm)
   Genes: 563193.3.peg.3078

11. D-lactate dehydrogenase, EC 1.1.2.4
   D-lactate + Ubiquinone-8 -> Pyruvate + Ubiquinol-8  (cytoplasm)
   Genes: 563193.3.peg.1790

12. Malic Enzyme (NADP), EC 1.1.1.40
   L-malate + NADP+ -> CO2 + NADPH + Pyruvate  (cytoplasm)
   Genes: 563193.3.peg.1154

13. Methylglyoxal Synthase, EC 4.2.3.3
   Dihydroxyacetone phosphate -> methylglyoxal + phosphate  (cytoplasm)
   Genes: 563193.3.peg.3105 or 563193.3.peg.341

14. Lactoylglutathione Lyase, EC 4.4.1.5
   Reduced glutathione + methylglyoxal -> (R)-S-lactoylglutathionate(1-)  (cytoplasm)
   Genes: 563193.3.peg.431

Genes: 563193.3.peg.1414, 563193.3.peg.252, 563193.3.peg.4057, 563193.3.peg.187, 563193.3.peg.1338, 563193.3.peg.1790, 563193.3.peg.3078, 563193.3.peg.431, 563193.3.peg.1154, 563193.3.peg.3105, 563193.3.peg.341, 563193.3.peg.1499, 563193.3.peg.1500, 563193.3.peg.209, 563193.3.peg.210, 563193.3.peg.3311, 563193.3.peg.3312, 563193.3.peg.3334, 563193.3.peg.3335, 563193.3.peg.1112, 563193.3.peg.1637, 563193.3.peg.186